Histidine metabolism in Simiaoa sunii
Subsystem of 2763672.3 (emmamglass/ProbioticsAndWomensHealth), a genome-scale metabolic model of Simiaoa sunii. It holds 11 reactions and 12 genes.
The model file names no subsystems; reactions are grouped by the subsystem or pathway that their identifiers have in BiGG, VMH, KEGG or MetaCyc, so a group may be only a fragment of its pathway.
Identifiers like mlo:mlr8319 are KEGG genes, often of other species, which seem to stand in for this genome's matching genes.

- 4-Imidazolone-5-propanoate + H2O => N-Formimino-L-glutamate in the cytosol. 4-imidazolone-5-propanoate amidohydrolase (EC 3.5.2.7), encoded by mlo:mlr8319.
- ATP + PRPP => Phosphoribosyl-ATP + PPi + H+ in the cytosol. Phosphoribosyladenosine Triphosphate:Pyrophosphate Phosphoribosyltransferase (EC 2.4.2.17), encoded by bhu:bhn_I1359 or ere:EUBREC_1686.
- H2O + Phosphoribosyl-ATP => Phosphoribosyl-AMP + PPi + 2 H+ in the cytosol. Phosphoribosyl-Atp Pyrophosphatase (EC 3.6.1.31), encoded by bpb:bpr_I1447.
- H2O + Phosphoribosyl-AMP <=> phosphoribosylformiminoaicar-phosphate in the cytosol. 1-(5-phospho-D-ribosyl)-AMP 1,6-hydrolase (EC 3.5.4.19), encoded by bpb:bpr_I1447.
- phosphoribosylformiminoaicar-phosphate <=> phosphoribulosylformimino-AICAR-phosphate in the cytosol. 1-(5-Phosphoribosyl)-5-[(5-Phosphoribosylamino)Methylideneamino]Imidazole-4-Carboxamide Ketol-Isomerase (EC 5.3.1.16), encoded by rim:ROI_12940.
- phosphoribulosylformimino-AICAR-phosphate + L-Glutamine => D-erythro-imidazol-glycerol-phosphate + AICAR + L-Glutamate + H+ in the cytosol. GLUTAMIDOTRANS-RXN (EC 2.4.2.-, 4.1.3.-, 4.3.2.10), encoded by rix:RO1_22350 or bfi:CIY_17710.
- imidazole acetol-phosphate + L-Glutamate <=> L-histidinol-phosphate + 2-Oxoglutarate in the cytosol. 5-Amino-2-oxopentanoate:2-oxoglutarate aminotransferase (EC 2.6.1.9), encoded by rho:RHOM_10925.
- H2O + L-histidinol-phosphate => Phosphate + L-Histidinol in the cytosol. HISTIDPHOS-RXN (EC 3.1.3.15), encoded by rho:RHOM_05155 or pib:BBD41_18990.
- L-Histidinol + NAD <=> NADH + H+ + L-Histidinal in the cytosol. Histidinol dehydrogenase (EC 1.1.1.23), encoded by rto:RTO_20630.
- L-Histidinal + H2O + NAD <=> L-Histidine + NADH + 2 H+ in the cytosol. Histidinal dehydrogenase (EC 1.1.1.23), encoded by rto:RTO_20630.
- D-erythro-imidazol-glycerol-phosphate => H2O + imidazole acetol-phosphate in the cytosol. D-erythro-1-(Imidazol-4-yl)glycerol 3-phosphate hydro-lyase (EC 4.2.1.19), encoded by rho:RHOM_07440.